Organism: Magnolia biondii
Source: MapMan bin assignment (PLAZA 5.0)

Genes assigned to this bin (1):
- MBI18_g28214_MAGBIO

MapMan bin: Chromatin organisation > nucleosome remodeling > SWI/SNF chromatin remodeling complexes > core modules > component ARP7
Identifier: 12.4.1.1.4
Parent bin: Chromatin organisation > nucleosome remodeling > SWI/SNF chromatin remodeling complexes > core modules
